Membrane Metabolism in Marichromatium purpuratum 984
Subsystem of EMBL GEMs Marichromatium purpuratum 984, a genome-scale metabolic model of Marichromatium purpuratum 984. It holds 3 reactions and 2 genes.
The model file names no subsystems; reactions are grouped by the subsystem or pathway that their identifiers have in BiGG, VMH, KEGG or MetaCyc, so a group may be only a fragment of its pathway.

1. FACOALPREPH
   ATP + Coenzyme A + Phthiocerol precursor => AMP + Diphosphate + Phthiocerol precursor bound coenzyme A  (cytosol)
   Genes: WP_005224792.1

2. PREPTTA
   Acyl carrier protein + Phthiocerol precursor bound coenzyme A <=> Coenzyme A + Phthiocerol precursor bound ACP  (cytosol)

3. PREPHACPH
   H2O + Phthiocerol precursor bound ACP => Acyl carrier protein + H+ + Phthiocerol precursor  (cytosol)
   Genes: WP_005224884.1